One subsystem of Gemmobacter-aquarius (paromita98/RECONSTRUCTION-OF-GENOME-SCALE-METABOLIC-MODEL), a genome-scale metabolic model of Paragemmobacter aquarius: 3 reactions and 1 gene.

1. rxn04674, EC 2.1.1.163
   S-Adenosyl-L-methionine + Demethylphylloquinone -> H+ + S-Adenosyl-homocysteine + Vitamin K1  (cytosol)
   Genes: NZ_CP028918_1_3691694_3690951

2. S-adenosylmethione:2-demthylmenaquinole methyltransferase (menaquinone 8), EC 2.1.1.163
   S-Adenosyl-L-methionine + 2-Demethylmenaquinol 8 -> H+ + S-Adenosyl-homocysteine + Menaquinol 8  (cytosol)
   Genes: NZ_CP028918_1_3691694_3690951

3. RXN-9220, EC 2.1.1.163
   S-Adenosyl-L-methionine + 2-[(2E,6E,10E,14E,18E)-3,7,11,15,19,23-hexamethyltetracosa-2,6,10,14,18,22-hexaen-1-yl]naphthalene-1,4-diol -> H+ + S-Adenosyl-homocysteine + Menaquinol6  (cytosol)
   Genes: NZ_CP028918_1_3691694_3690951

Subsystem: menaquinol-12 biosynthesis